A KEGG organism pathway
Organism: Colius striatus (speckled mousebird) (Eukaryotes > Animals > Birds > other Telluraves)
The steps and any description are KEGG's general ones. This genome's genes are matched to them by orthology.

Interactions and regulation (reference wiring, genes placed by orthology):
* Key: -> activation, -| inhibition, => induced expression, =| repressed expression, --- binding, -+- dissociation, ..> indirect effect, -/- lost interaction, ... state change.
* HGS --- TSG101
* RAN --- XPO1
* AFF4 --- CDK9; CCNT2; ELL2/ELL; MLLT3/MLLT1
* CDK9 phosphorylates NELFA/NELFB/NELFCD

Genes:
* 104549907: C-C chemokine receptor type 5-like [K04180]
* 104549908: C-C chemokine receptor type 5-like [K04180]
* CXCR4 (104556287): C-X-C chemokine receptor type 4 [K04189]
* CD4 (104560659): T-cell surface glycoprotein CD4-like [K06454]
* MAP1B (104553852): microtubule-associated protein 1B [K10429]
* MAP1A (104562465): LOW QUALITY PROTEIN: microtubule-associated protein 1A [K10429]
* BICD2 (104551255): protein bicaudal D homolog 2 [K18739]
* BICD1 (104557397): protein bicaudal D homolog 1 [K18739]
* SAMHD1 (104549496): deoxynucleoside triphosphate triphosphohydrolase SAMHD1 [K22544; EC 3.1.5.-]
* PSIP1 (104550572): PC4 and SFRS1-interacting protein [K25057]
* PIN1 (104551739): peptidyl-prolyl cis-trans isomerase NIMA-interacting 1 [K09578; EC 5.2.1.8]
* SMARCB1 (104551558): SWI/SNF-related matrix-associated actin-dependent regulator of chromatin subfamily B member 1 [K11648]
* PPIA (104553997): peptidyl-prolyl cis-trans isomerase A [K03767; EC 5.2.1.8]
* CPSF6 (104551762): cleavage and polyadenylation specificity factor subunit 6 [K14398]
* MX1 (104550336): interferon-induced GTP-binding protein Mx1 [K14754]
* RANBP2 (104553932): E3 SUMO-protein ligase RanBP2 [K12172; EC 2.3.2.-]
* NUP153 (104552863): LOW QUALITY PROTEIN: nuclear pore complex protein Nup153 [K14296]
* EP300 (104561878): histone acetyltransferase p300 [K04498; EC 2.3.1.48]
* CREBBP (104562549): CREB-binding protein [K04498; EC 2.3.1.48]
* KAT2B (104550131): histone acetyltransferase KAT2B [K06062; EC 2.3.1.48]
* MDFIC (104561300): myoD family inhibitor domain-containing protein [K27688]
* CDK9 (104562598): cyclin-dependent kinase 9 [K02211; EC 2.7.11.22, 2.7.11.23]
* CCNT2 (104557066): LOW QUALITY PROTEIN: cyclin-T2 [K15188]
* AFF4 (104555254): AF4/FMR2 family member 4 [K15185]
* ELL2 (104556373): LOW QUALITY PROTEIN: RNA polymerase II elongation factor ELL2-like [K15183]
* ELL (104563763): RNA polymerase II elongation factor ELL [K15183]
* MLLT3 (104549368): protein AF-9-like [K15187]
* MLLT1 (104552709): protein ENL [K15187]
* NELFA (104563549): negative elongation factor A [K15179]
* NELFB (104553947): negative elongation factor B [K15180]
* NELFCD (104549781): negative elongation factor C/D [K15181]
* XPO1 (104550044): exportin-1 [K14290]
* RAN (104556529): GTP-binding nuclear protein Ran [K07936]
* SERINC3 (104550182): serine incorporator 3 [K25661]
* SERINC5 (104564194): serine incorporator 5 [K25655]
* HGS (104552628): hepatocyte growth factor-regulated tyrosine kinase substrate [K12182]
* TSG101 (104550876): tumor susceptibility gene 101 protein [K12183]
* CHMP6 (104563762): charged multivesicular body protein 6 [K12195]
* CHMP4B (104554455): charged multivesicular body protein 4b [K12194]
* PDCD6IP (104560340): LOW QUALITY PROTEIN: programmed cell death 6-interacting protein-like [K12200]
* VPS4B (104554187): vacuolar protein sorting-associated protein 4B [K12196]

Name of this pathway: Viral life cycle - HIV-1 - Colius striatus (speckled mousebird)
KEGG pathway csti03250
Class: Genetic Information Processing > Information processing in viruses
